Organism: Kocuria subflava. Proteins placed by automatic annotation (unreviewed entries).

Sub-pathway: chorismate from D-erythrose 4-phosphate and phosphoenolpyruvate
Step 1 of 7: 3-deoxy-7-phosphoheptulonate synthase (EC 2.5.1.54). Genes: GTW58_02665 (A0A846TUC7)
  D-erythrose 4-phosphate + phosphoenolpyruvate + H2O = 7-phospho-2-dehydro-3-deoxy-D-arabino-heptonate + phosphate [RHEA:14717]
Step 2 of 7: 3-dehydroquinate synthase (EC 4.2.3.4). Genes: aroB (GTW58_01890, A0A846THS6)
  7-phospho-2-dehydro-3-deoxy-D-arabino-heptonate = 3-dehydroquinate + phosphate [RHEA:21968]
Step 3 of 7: 3-dehydroquinate dehydratase (EC 4.2.1.10). Genes: aroD (GTW58_03210, A0A846U2N6)
  3-dehydroquinate = 3-dehydroshikimate + H2O [RHEA:21096]
Step 4 of 7: shikimate dehydrogenase (NADP(+)) (EC 1.1.1.25); quinate/shikimate dehydrogenase [NAD(P)(+)] (EC 1.1.1.282); quinate/shikimate dehydrogenase (NAD(+)) (EC 1.1.1.24). Genes: aroE (GTW58_00855, A0A846U436)
  shikimate + NADP(+) = 3-dehydroshikimate + NADPH + H(+) [RHEA:17737]
  shikimate + NAD(+) = 3-dehydroshikimate + NADH + H(+) [RHEA:17741]
  L-quinate + NAD(+) = 3-dehydroquinate + NADH + H(+) [RHEA:22364]
Step 5 of 7: shikimate kinase (EC 2.7.1.71). Genes: aroK (GTW58_01885, A0A846TTW6)
  shikimate + ATP = 3-phosphoshikimate + ADP + H(+) [RHEA:13121]
Step 6 of 7: 3-phosphoshikimate 1-carboxyvinyltransferase (EC 2.5.1.19). Genes: aroA (GTW58_09000, A0A846U0P5)
  3-phosphoshikimate + phosphoenolpyruvate = 5-O-(1-carboxyvinyl)-3-phosphoshikimate + phosphate [RHEA:21256]
Step 7 of 7: chorismate synthase (EC 4.2.3.5). Genes: aroC (GTW58_01880, A0A846U4Q7)
  5-O-(1-carboxyvinyl)-3-phosphoshikimate = chorismate + phosphate [RHEA:21020]

Pathway: chorismate biosynthesis (metabolic intermediate biosynthesis) in Kocuria subflava.
